Pathway: RNA polymerase - Corynebacterium guangdongense
KEGG pathway cgf03020
Organism: Corynebacterium guangdongense (Prokaryotes > Bacteria > Actinomycetota > Corynebacterium)
Derived from the reference map by orthology, which does not show that the pathway is active here.
Class: Genetic Information Processing > Transcription

Genes
* rpoB (CGUA_02340): DNA-directed RNA polymerase subunit beta [K03043; EC 2.7.7.6]
* rpoC (CGUA_02345): DNA-directed RNA polymerase subunit beta' [K03046; EC 2.7.7.6]
* rpoA (CGUA_02645): DNA-directed RNA polymerase subunit alpha [K03040; EC 2.7.7.6]
* rpoZ (CGUA_07050): DNA-directed RNA polymerase subunit omega [K03060; EC 2.7.7.6]
